Organism: Physcomitrium patens
Source: MapMan bin assignment (PLAZA 5.0)

Genes assigned to this bin (6):
LOC112284805, LOC112278047, LOC112278723, Pp3c11_14700, LOC112288622, LOC112289081

MapMan bin: Photosynthesis > photophosphorylation > photosystem II > PS-II complex > oxygen-evolving center (OEC) extrinsic components > component OEC23/PsbP
Identifier: 1.1.1.2.2.2
Parent bin: Photosynthesis > photophosphorylation > photosystem II > PS-II complex > oxygen-evolving center (OEC) extrinsic components
